Pathway: Acarbose and validamycin biosynthesis - Terrihabitans soli
KEGG pathway tso00525
Organism: Terrihabitans soli (Prokaryotes > Bacteria > Alphaproteobacteria > Terrihabitans)
The steps and any description are KEGG's general ones. This genome's genes are matched to them by orthology.
Class: Metabolism > Biosynthesis of other secondary metabolites

## Reactions
  D-Glucose 1-phosphate => dTDP-glucose. dTTP + D-Glucose 1-phosphate <=> Diphosphate + dTDP-glucose (R02328, EC 2.7.7.24). Catalysed by glucose-1-phosphate thymidylyltransferase: IZ6_30450.
  dTDP-glucose => dTDP-4-oxo-6-deoxy-D-glucose. dTDP-glucose <=> dTDP-4-oxo-6-deoxy-D-glucose + H2O (R06513, EC 4.2.1.46). Catalysed by dTDP-glucose 4,6-dehydratase: IZ6_30430.
